MapMan bin: Phytohormone action > abscisic acid > biosynthesis > neoxanthin synthase (ABA4)
Species: Oryza sativa Japonica Group
Database: MapMan bin assignment (MapMan store resource 541)
Identifier: 11.1.1.2
Parent bin: Phytohormone action > abscisic acid > biosynthesis

Genes assigned to this bin (1):
- MHZ4 (protein MAO HUZI 4, chloroplastic-like)
